Organism: Cercospora berteroae. Proteins placed by automatic annotation (unreviewed entries).

Other members. Genes: CBER1_07962 (A0A2S6BVJ6), CBER1_11433 (A0A2S6BZQ9)

Pathway: sphingolipid metabolism (lipid metabolism) in Cercospora berteroae.
